D-ribose degradation in Mycolicibacterium rhodesiae NBB3

Class: Carbohydrate metabolism. Proteins placed by automatic annotation (unreviewed entries).

Sub-pathway: D-ribose 5-phosphate from beta-D-ribopyranose
Step 2 of 2: ribokinase (EC 2.7.1.15). Genes: rbsK (MycrhN_4226, G8RJH7)
  D-ribose + ATP = D-ribose 5-phosphate + ADP + H(+) [RHEA:13697]
